Organism: Gossypium hirsutum
Source: MapMan bin assignment (PLAZA 5.0)

Genes assigned to this bin (2):
- Gohir.A10G222401
- Gohir.D10G234700

MapMan bin: RNA processing > mRNA silencing > miRNA pathway > miRNA uridylation and cytidylation > uridylyltransferase (HESO1)
Identifier: 16.9.2.9.1
Parent bin: RNA processing > mRNA silencing > miRNA pathway > miRNA uridylation and cytidylation
